Organism: Nitratidesulfovibrio vulgaris Hildenborough, genome GCF_000195755.1 (Thermodesulfobacteriota); 4 of 10 orthologous groups of one pathway present.

- PorA, Pyruvate:ferredoxin oxidoreductase or related 2-oxoacid:ferredoxin oxidoreductase, alpha subunit (COG0674; EC 1.2.7.1): DVU_RS07415 (WP_010938860.1, 578 aa), DVU_RS09220 (WP_010939231.1, 382 aa), DVU_RS14225 (WP_010940284.1, 1215 aa), DVU_RS15715 (WP_010940605.1, 357 aa)
- PorB, Pyruvate:ferredoxin oxidoreductase or related 2-oxoacid:ferredoxin oxidoreductase, beta subunit (COG1013; EC 1.2.7.1): DVU_RS07420 (WP_010938861.1, 284 aa), DVU_RS09225 (WP_010939232.1, 276 aa), DVU_RS14225 (WP_010940284.1, 1215 aa), DVU_RS15710 (WP_010940604.1, 260 aa)
- PorG, Pyruvate:ferredoxin oxidoreductase or related 2-oxoacid:ferredoxin oxidoreductase, gamma subunit (COG1014; EC 1.2.7.1): DVU_RS01830 (WP_010937681.1, 832 aa), DVU_RS07415 (WP_010938860.1, 578 aa), DVU_RS09230 (WP_010939233.1, 207 aa), DVU_RS09245 (WP_010939236.1, 198 aa), DVU_RS14225 (WP_010940284.1, 1215 aa), DVU_RS15705 (WP_010940603.1, 182 aa)
- PflD, Pyruvate-formate lyase (COG1882; EC 2.3.1.54): DVU_RS10685 (WP_010939547.1, 817 aa), DVU_RS13220 (WP_010940090.1, 828 aa)
Not found in this genome: AcoB (COG0022), AceF (COG0508), AcoA (COG1071), PorD (COG1144), AceE (COG2609), PDC1 (COG3961)

Pathway or system: Pyruvate oxidation.
